Organism: Micromonospora siamensis. Proteins placed by automatic annotation (unreviewed entries).

Member. Genes: GA0074704_2764 (A0A1C5I221)
  a CDP-1,2-diacyl-sn-glycerol + 1D-myo-inositol 3-phosphate = a 1,2-diacyl-sn-glycero-3-phospho-(1D-myo-inositol-3-phosphate) + CMP + H(+) [RHEA:60504]
  1,2-di-(9Z-octadecenoyl)-sn-glycero-3-cytidine-5'-diphosphate + 1D-myo-inositol 3-phosphate = 1,2-di-(9Z-octadecenoyl)-sn-glycero-3-phospho-(1D-myo-inositol-3-phosphate) + CMP + H(+) [RHEA:61216]

Pathway: phosphatidylinositol phosphate biosynthesis (phospholipid metabolism) in Micromonospora siamensis.
